One subsystem of EMBL GEMs Streptomyces nodosus ATCC 14899, a genome-scale metabolic model of Streptomyces nodosus ATCC 14899: 4 reactions and 3 genes.
The model file names no subsystems; reactions are grouped by the subsystem or pathway that their identifiers have in BiGG, VMH, KEGG or MetaCyc, so a group may be only a fragment of its pathway.

- CTP + H+ + H2O => Ammonium + UTP in the cytosol. DCTP deaminase (EC 3.5.4.13), encoded by dcd [WP_043442296_1].
- Cytidine + ITP => CMP + H+ + IDP in the cytosol. ITP:cytidine 5'-phosphotransferase (EC 2.7.1.48), encoded by CP978_RS32480 [WP_079162434_1].
- DUMP + H+ + 5,10-Methylenetetrahydrofolate + NADPH => DTMP + NADP+ + 5,6,7,8-Tetrahydrofolate in the cytosol. Thymidylate synthase (FAD dependent) (EC 2.1.1.148), encoded by thyX [WP_043444409_1].
- ITP + Uridine => H+ + IDP + UMP in the cytosol. Uridine kinase (ITP:Uridine) (EC 2.7.1.48), encoded by CP978_RS32480 [WP_079162434_1].

Genes: dcd, CP978_RS32480, thyX

Subsystem: Pyrimidine metabolism